Clusters of the STRING functional association network
Organism: Anaerostipes hadrus

Mixed, incl. RHS Repeat, and Extracellular region: CUN67285.1, CUN67331.1, CUN67386.1, CUN67428.1, wapA_3, CUN82480.1, CUN82524.1
Mixed, incl. Isoprene biosynthesis, and Ribosomal small subunit biogenesis: dxs_1, ispF, pyrH, uppS, cdsA, dxr, rasP, ispG, polC_2, rimP, CUN94192.1, rbfA, nrnA, truB, ribF, ispD
Mixed, incl. Ribosomal small subunit biogenesis, and Cytidylyltransferase activity: pyrH, uppS, cdsA, rasP, polC_2, rimP, CUN94192.1, rbfA, nrnA, truB, ribF
Mixed, incl. Ribosomal small subunit biogenesis, and DHH family: rimP, CUN94192.1, rbfA, nrnA, truB, ribF
Mixed, incl. Cytidylyltransferase activity, and De novo CTP biosynthetic process: pyrH, uppS, cdsA, rasP, polC_2
Isoprene biosynthesis: dxs_1, ispF, dxr, ispG, ispD
Mixed, incl. DNA replication, and DNA repair: recO, CUN39970.1, dnaE, CUN47854.1, aroK_1, flr_1, hit, recR, CUN48109.1, dnaX_1, CUN48379.1, priA, radA, recQ, lexA, CUN84086.1, topB_1, topB_2, CUN90433.1, sbcD_1, sbcC, parE, gyrA_1, pcrA, recA, recX, uvrC, uvrA, uvrB, CUO17600.1, envC_2, ftsX, ftsE, CUO17869.1, fabG_3, dnaC_1, ssbB, dnaX_2, topA, CUO32294.1, polA, dnaG, dnaA, dnaN, ybcJ, recF, gyrB, gyrA_2, ssb
DNA replication, and DNA topoisomerase activity: recO, CUN39970.1, dnaE, CUN47854.1, aroK_1, flr_1, hit, recR, CUN48109.1, dnaX_1, CUN48379.1, priA, radA, recQ, lexA, CUN84086.1, topB_1, topB_2, CUN90433.1, sbcD_1, sbcC, parE, gyrA_1, pcrA, recA, recX, dnaC_1, ssbB, dnaX_2, topA, CUO32294.1, polA, dnaG, dnaA, dnaN, ybcJ, recF, gyrB, gyrA_2, ssb
DNA replication, and DNA topoisomerase activity: CUN39970.1, dnaE, dnaX_1, CUN48379.1, priA, radA, recQ, lexA, CUN84086.1, topB_1, topB_2, CUN90433.1, sbcD_1, sbcC, parE, gyrA_1, pcrA, recA, recX, dnaC_1, ssbB, dnaX_2, topA, CUO32294.1, polA, dnaG, dnaA, dnaN, ybcJ, recF, gyrB, gyrA_2, ssb
Mixed, incl. DNA topoisomerase activity, and DNA replication: CUN48379.1, radA, recQ, lexA, topB_2, sbcD_1, sbcC, parE, gyrA_1, pcrA, recA, recX, topA, CUO32294.1, polA, dnaA, dnaN, ybcJ, recF, gyrB, gyrA_2
Mixed, incl. DNA damage sensor activity, and Bacterial DNA topoisomeraes I ATP-binding domain: CUN48379.1, radA, recQ, lexA, topB_2, sbcD_1, sbcC, pcrA, recA, recX, topA, CUO32294.1, polA
Helicase superfamily c-terminal domain, and DNA topoisomerase, type IA: recQ, pcrA, topA, CUO32294.1, polA
DNA topoisomerase, type IIA-like domain superfamily, and DNA replication: parE, dnaA, dnaN, ybcJ, recF, gyrA_2
Mixed, incl. DNA replication, and DNA replication, synthesis of RNA primer: CUN39970.1, dnaE, dnaX_1, priA, CUN84086.1, topB_1, CUN90433.1, dnaC_1, ssbB, dnaX_2, dnaG, ssb
DNA polymerase complex, and DNA polymerase III, alpha subunit: CUN39970.1, dnaE, dnaX_1, CUN84086.1, dnaX_2
DNA replication, synthesis of RNA primer, and Single-strand binding protein family: priA, topB_1, dnaC_1, ssbB, dnaG, ssb
Mixed, incl. Bacterial nucleoid, and Shikimate kinase: recO, CUN47854.1, aroK_1, flr_1, hit, recR, CUN48109.1
Mixed, incl. DNA excision, and PDZ domain: uvrC, uvrA, uvrB, CUO17600.1, envC_2, ftsX, ftsE
Ribosome, and Translational elongation: tufB, tuf, fusA, CUN40202.1, rplJ, rplA, rpmE, rplT, gltX, ctc, tig, rplU, rpsT, lepA, def2, frr, CUN94239.1, infB, rpmB, rpsO, CUO07745.1, rpsA, raiA, rplQ, rpsD, rpsK, rpsM, infA, rpmD, rpsE, rplR, rpsH, rpsN1, rplN, rpsQ, rpmC, rpsC, rplV, rplW, rplD, rpsJ, rpsR, rpsF, smpB, rpsU, rpsB, tsf, efp, rplS, ypfD, rpmH, tetM
Mixed, incl. Tetrahydrofolate interconversion, and Bile acid catabolic process: ykfC_1, yhhX, CUO09237.1, spoIIIE_1, fhs, folD, rimO, pgsA, yfaY, CUO09841.1, CUO10004.1
Tetrahydrofolate interconversion, and CDP-alcohol phosphatidyltransferase: fhs, folD, rimO, pgsA, yfaY
Ribosome, and Translational elongation: tuf, fusA, CUN40202.1, rplJ, rplA, rpmE, rplT, gltX, ctc, rplU, rpsT, lepA, frr, CUN94239.1, infB, rpmB, rpsO, CUO07745.1, raiA, rplQ, rpsD, rpsK, rpsM, infA, rpmD, rpsE, rplR, rpsH, rpsN1, rplN, rpsQ, rpsC, rplV, rplW, rplD, rpsJ, rpsR, rpsF, smpB, rpsU, rpsB, efp, rplS, ypfD, rpmH, tetM
Mixed, incl. tRNA threonylcarbamoyladenosine modification, and NUDIX hydrolase: yneA, kfoC_6, yjjK, rex, acpS, nnr, alr, ndoA, corC, CUN84813.1, gcp, rnz, rimI, ydiC, ydiB, CUO12496.1, rnr, nudF_1, ribU, nudF_2, rnpA
Mixed, incl. NUDIX hydrolase, and Nuclease: yneA, kfoC_6, yjjK, rex, acpS, nnr, alr, ndoA, corC, CUN84813.1, rnr, nudF_1, nudF_2, rnpA
Mixed, incl. Alanine metabolic process, and Transporter associated domain: acpS, alr, ndoA, corC, CUN84813.1
rRNA binding, and Translation regulator activity: fusA, CUN40202.1, rplJ, rplA, gltX, CUN94239.1, infB, rpsO, CUO07745.1, rpsK, rpsM, infA, rpmD, rpsE, rplR, rpsH, rpsN1, rplN, rpsQ, rpsC, rplV, rplW, rpsJ, rpsB, efp
rRNA-binding, and Translation regulator activity: fusA, rplJ, rplA, gltX, CUN94239.1, infB, CUO07745.1, rpsK, infA, rpmD, rplR, rpsN1, rplN, rpsC, rplV, rplW, rpsJ, efp
NUDIX hydrolase, and Cold shock domain: yneA, nnr, rnr, nudF_1, nudF_2
rRNA-binding, and glutamyl-tRNA aminoacylation: rplJ, rplA, gltX, infB, CUO07745.1, infA, rplR, rpsN1, rplN, rpsC, rplV, rplW, rpsJ
tRNA threonylcarbamoyladenosine modification, and Acetyltransferase (GNAT) domain: gcp, rnz, rimI, ydiC, ydiB
Mixed, incl. Response to host, and Ankyrin repeats: CUN33622.1, htrA, CUN66625.1, CUN67127.1, CUN76927.1, CUN82564.1, CUO13725.1, CUO19041.1, CUO23083.1, CUO23324.1, alaS, iphP
Ankyrin repeats, and Threonyl and Alanyl tRNA synthetase second additional domain: CUN66625.1, CUN67127.1, CUN82564.1, CUO23083.1, alaS
Large ribosomal subunit, and Initiation factor: rplJ, rplA, infB, infA, rpsN1, rplN, rpsC, rplV
Response to host, and STAS domain: CUN33622.1, CUN76927.1, CUO13725.1, CUO23324.1, iphP
Mostly uncharacterized, incl. Queuosine metabolic process, and PPM-type phosphatase-like domain: rpe_1, tktA, dxs_2, CUN58760.1, def, fmt, rsmB, rlmN, stp_1, prkC_1, rsgA, thiN, CUN59356.1, yrdA, degA_3, bfrA, scrB_1, CUN59668.1, CUN73245.1, queA, yajC, tgt, CUO45407.1, prkC_2, stp_2, CUO45514.1, CUO45540.1, CUO46239.1, CUO48415.1
Mixed, incl. Sucrose metabolic process, and rRNA methyltransferase activity: rpe_1, tktA, dxs_2, CUN58760.1, def, fmt, rsmB, rlmN, stp_1, prkC_1, rsgA, thiN, CUN59356.1, yrdA, degA_3, bfrA, scrB_1, CUO46239.1
Mixed, incl. Sucrose metabolic process, and rRNA methyltransferase activity: def, fmt, rsmB, rlmN, stp_1, prkC_1, rsgA, thiN, CUN59356.1, degA_3, bfrA, scrB_1
Mixed, incl. rRNA methyltransferase activity, and Formyl transferase: def, fmt, rsmB, rlmN, stp_1, prkC_1
Mixed, incl. Queuosine metabolic process, and Cyclo-ligase activity: CUN73245.1, queA, yajC, tgt, CUO45407.1, prkC_2, stp_2, CUO45514.1, CUO45540.1, CUO48415.1
Queuosine metabolic process, and Cyclo-ligase activity: CUN73245.1, queA, yajC, tgt, CUO48415.1
